Xylan degradation in Kitasatospora gansuensis

Class: Glycan degradation. Proteins placed by automatic annotation (unreviewed entries).

Other members. Genes: F4556_006583 (A0A7W7SIF0)
